Cell cycle organisation > DNA replication > initiation > CDC45-recruitment factor (MCM10)
Calamus simplicifolius, MapMan bin assignment (PLAZA 5.0)

Identifier: 13.2.2.3
Parent bin: Cell cycle organisation > DNA replication > initiation

Genes assigned to this bin (1):
- CALSI_Maker00016839
